Transport in Brevibacterium album DSM 18261
Subsystem of EMBL GEMs Brevibacterium album DSM 18261, a genome-scale metabolic model of Brevibacterium album DSM 18261. It holds 64 reactions and 63 genes.
The model file names no subsystems; reactions are grouped by the subsystem or pathway that their identifiers have in BiGG, VMH, KEGG or MetaCyc, so a group may be only a fragment of its pathway.

- H+ [extracellular space] + 2-Phosphoglycolate [extracellular space] <=> 2-Phosphoglycolate [cytosol] + H+ [cytosol]. 2 Phosphoglycolate transport inout via proton symport, no gene assigned.
- 3'-AMP [extracellular space] + H+ [extracellular space] <=> H+ [cytosol] + 3'-AMP [cytosol]. 3  AMP transport inout via proton symport, no gene assigned.
- 3'-cmp [extracellular space] + H+ [extracellular space] <=> H+ [cytosol] + 3'-cmp [cytosol]. 3  CMP transport in via proton symport, no gene assigned.
- 3'-GMP [extracellular space] + H+ [extracellular space] <=> H+ [cytosol] + 3'-GMP [cytosol]. Guanosine 3  phsophate transport inout via proton symport, no gene assigned.
- 3'-UMP [extracellular space] + H+ [extracellular space] <=> H+ [cytosol] + 3'-UMP [cytosol]. 3  UMP transport in via proton symport, no gene assigned.
- 5-Methylthio-D-ribose [extracellular space] + H+ [extracellular space] <=> 5-Methylthio-D-ribose [cytosol] + H+ [cytosol]. 5 Methylthio D ribose transport inout via proton symport, no gene assigned.
- 4-Aminobenzoate [extracellular space] <=> 4-Aminobenzoate [cytosol]. 4 aminobenzoate extracellular to cytosol, no gene assigned.
- Acetyl-cystine-bimane [cytosol] <=> Acetyl-cystine-bimane [extracellular space]. ACYSBMNt, no gene assigned.
- Putrescine [cytosol] + Agmatine [periplasm] <=> Agmatine [cytosol] + Putrescine [periplasm]. Agmatine/putrescine antiporter (periplasm), encoded by WP_029089597.1.
- L-Arabinose [extracellular space] + H+ [extracellular space] <=> L-Arabinose [cytosol] + H+ [cytosol]. L-arabinose transport via proton symport, encoded by WP_029088261.1.
- Beta-Alanine [extracellular space] + H+ [extracellular space] => Beta-Alanine [cytosol] + H+ [cytosol]. Beta Alanine transport in via proton symport, encoded by WP_051297524.1.
- Bimane [cytosol] <=> Bimane [extracellular space]. BMNt, no gene assigned.
- H+ [extracellular space] + R R 2 3 Butanediol [extracellular space] => H+ [cytosol] + R R 2 3 Butanediol [cytosol]. Butanediol transport inout via proton symport, no gene assigned.
- Calcium [cytosol] + H+ [extracellular space] <=> H+ [cytosol] + Calcium [extracellular space]. Calcium transport inout via proton antiporter, encoded by WP_084499764.1.
- Cadmium [cytosol] + H+ [extracellular space] + Potassium [extracellular space] => H+ [cytosol] + Potassium [cytosol] + Cadmium [extracellular space]. Cadminum transport out via antiport, encoded by WP_084500379.1.
- ATP [cytosol] + H2O [cytosol] + Choline [extracellular space] => ADP [cytosol] + Choline [cytosol] + H+ [cytosol] + Phosphate [cytosol]. Choline transport via ABC system, encoded by WP_029089485.1 and WP_029089486.1 and WP_029089487.1 and WP_084500048.1.
- Citrate [extracellular space] + H+ [extracellular space] + Nickel [extracellular space] => Citrate [cytosol] + H+ [cytosol] + Nickel [cytosol]. Citrate transport in via Ni complex, no gene assigned.
- ATP [cytosol] + H2O [cytosol] + Co2+ [extracellular space] => ADP [cytosol] + Co2+ [cytosol] + H+ [cytosol] + Phosphate [cytosol]. Cobalt transport via ABC system, encoded by WP_084500357.1 and WP_084500358.1.
- Cytosine [extracellular space] + H+ [extracellular space] => Cytosine [cytosol] + H+ [cytosol]. Cytosine transport in via proton symport, encoded by WP_029089816.1.
- Cytidine [extracellular space] + H+ [extracellular space] => Cytidine [cytosol] + H+ [cytosol]. Cytidine transport in via proton symport, encoded by WP_084499835.1.
- H+ [extracellular space] + Diacetyl [cytosol] => H+ [cytosol] + Diacetyl [extracellular space]. Diacetyl transport out via proton antiport, no gene assigned.
- D-Alanine [extracellular space] + H+ [extracellular space] <=> D-Alanine [cytosol] + H+ [cytosol]. D-alanine transport via proton symport, encoded by WP_035281908.1 or WP_084499761.1.
- ATP [cytosol] + H2O [cytosol] + Cys-Gly [extracellular space] => ADP [cytosol] + Cys-Gly [cytosol] + H+ [cytosol] + Phosphate [cytosol]. Dipeptide transport via ABC system  cgly, encoded by WP_029088306.1 and WP_029088902.1 and WP_029090150.1 and WP_084500289.1.
- H+ [extracellular space] + D-Serine [extracellular space] <=> H+ [cytosol] + D-Serine [cytosol]. D-serine transport via proton symport, encoded by WP_084499761.1.
- Ethanolamine [extracellular space] + H+ [extracellular space] => Ethanolamine [cytosol] + H+ [cytosol]. Ethanolamine transport inout via proton symport, encoded by WP_029089307.1.
- ATP [cytosol] + H2O [cytosol] + Fe2+ [extracellular space] => ADP [cytosol] + Fe2+ [cytosol] + H+ [cytosol] + Phosphate [cytosol]. Iron (II) transport via ABC system, encoded by WP_029088796.1 or (WP_029088517.1 and WP_035280235.1).
- ATP [cytosol] + H2O [cytosol] + Fe3+ [extracellular space] => ADP [cytosol] + Fe3+ [cytosol] + H+ [cytosol] + Phosphate [cytosol]. Iron (III) transport via ABC system (EC 3.6.3.30), encoded by WP_029088517.1 and WP_035280235.1.
- D-Fructose [periplasm] + H+ [periplasm] => D-Fructose [cytosol] + H+ [cytosol]. D-fructose transport in via proton symport (periplasm), encoded by WP_029088924.1.
- D-Galactonate [extracellular space] + H+ [extracellular space] <=> D-Galactonate [cytosol] + H+ [cytosol]. D-galactonate transport via proton symport, reversible, no gene assigned.
- H+ [extracellular space] + D Gluconate [extracellular space] => H+ [cytosol] + D Gluconate [cytosol]. D gluconate transport via proton symport, encoded by WP_029089345.1.
- D-Gluconate [extracellular space] + H+ [extracellular space] <=> D-Gluconate [cytosol] + H+ [cytosol]. D-gluconate transport via proton symport, reversible, encoded by WP_029089333.1 or WP_029089345.1.
- ATP [cytosol] + H2O [cytosol] + L-Glutamine [extracellular space] => ADP [cytosol] + L-Glutamine [cytosol] + H+ [cytosol] + Phosphate [cytosol]. L-glutamine transport via ABC system (EC 3.6.3.21), encoded by WP_029089033.1 and WP_029089035.1 and WP_051297684.1 and WP_051297745.1.
- ATP [cytosol] + H2O [cytosol] + L-Glutamate [extracellular space] => ADP [cytosol] + L-Glutamate [cytosol] + H+ [cytosol] + Phosphate [cytosol]. L-glutamate transport via ABC system (EC 3.6.3.21), encoded by WP_035282113.1 and WP_084500254.1.
- L-Glutamate [extracellular space] + H+ [extracellular space] <=> L-Glutamate [cytosol] + H+ [cytosol]. L glutamate transport via proton symport  reversible, encoded by WP_051297739.1 or WP_051297888.1.
- L-Glutamate [extracellular space] + Sodium [extracellular space] => L-Glutamate [cytosol] + Sodium [cytosol]. Na+/glutamate symport, encoded by WP_051297739.1 or WP_051297888.1.
- ATP [cytosol] + H2O [cytosol] + Glycine betaine [extracellular space] => ADP [cytosol] + Glycine betaine [cytosol] + H+ [cytosol] + Phosphate [cytosol]. Glycine betaine transport via ABC system, encoded by (WP_029088458.1 and WP_029088459.1 and WP_029088460.1) or (WP_029089485.1 and WP_029089486.1 and WP_029089487.1 and WP_084500048.1).
- Glycine betaine [extracellular space] + H+ [extracellular space] <=> Glycine betaine [cytosol] + H+ [cytosol]. Glycine betaine transport via proton symport, reversible, encoded by WP_051297319.1 or WP_084499546.1.
- H+ [periplasm] + Hexadecanoate (n-C16:0) [periplasm] => H+ [cytosol] + Hexadecanoate (n-C16:0) [cytosol]. Hexadecanoate transport via proton symport, encoded by WP_084499943.1.
- ATP [cytosol] + H2O [cytosol] + Hexanesulfonate [extracellular space] => ADP [cytosol] + H+ [cytosol] + Phosphate [cytosol] + Hexanesulfonate [cytosol]. Hexanesulfonate transport via ABC system, no gene assigned.
- H+ [extracellular space] + 4-Hydroxyphenylacetate [extracellular space] <=> H+ [cytosol] + 4-Hydroxyphenylacetate [cytosol]. Ydroxyphenylacetate transport in via proton symporter, encoded by WP_051298097.1.
- H+ [extracellular space] + L-Isoleucine [extracellular space] <=> H+ [cytosol] + L-Isoleucine [cytosol]. L isoleucine reversible transport via proton symport, encoded by WP_029089767.1 and WP_051297995.1.
- H+ [extracellular space] + Myo-Inositol [extracellular space] <=> H+ [cytosol] + Myo-Inositol [cytosol]. Inositol transport in via proton symport, no gene assigned.
- H+ [extracellular space] + L-Leucine [extracellular space] <=> H+ [cytosol] + L-Leucine [cytosol]. L leucine reversible transport via proton symport, encoded by WP_029089767.1 and WP_051297995.1.
- L-Lactate [cytosol] + H+ [extracellular space] => H+ [cytosol] + L-Lactate [extracellular space]. L LACt3, encoded by WP_029089193.1.
- ATP [cytosol] + H2O [cytosol] + L-Methionine [extracellular space] => ADP [cytosol] + H+ [cytosol] + L-Methionine [cytosol] + Phosphate [cytosol]. L-methionine transport via ABC system, encoded by (WP_029088186.1 and WP_029088187.1 and WP_029089754.1) or (WP_029088186.1 and WP_029088319.1 and WP_084500169.1).
- Magnesium [extracellular space] => Magnesium [cytosol]. Magnesium transport in/out via permease (no H+), encoded by WP_029088341.1 or WP_029088888.1.
- H+ [extracellular space] + Mn2+ [extracellular space] => H+ [cytosol] + Mn2+ [cytosol]. Manganese transport in via proton symport, encoded by WP_029090503.1 or WP_051298061.1.
- Sodium [cytosol] + 2 H+ [extracellular space] => 2 H+ [cytosol] + Sodium [extracellular space]. Sodium proton antiporter (H:NA is 2), encoded by WP_029089281.1 or WP_084499696.1.
- Nitrate [cytosol] + H+ [extracellular space] => H+ [cytosol] + Nitrate [extracellular space]. Nitrate transport in via proton symport, no gene assigned.
- H+ [periplasm] + Undecaprenyl diphosphate galactose-rhamnose-mannose-abequose-acetyl [cytosol] => H+ [cytosol] + Undecaprenyl diphosphate galactose-rhamnose-mannose-abequose-acetyl [periplasm]. O-antigen unit (O5) translocase, no gene assigned.
- Undecaprenyl diphosphate galactose-rhamnose-mannose-abequose-acetyl [periplasm] => Undecaprenyl diphosphate galactose-rhamnose-mannose-abequose-acetyl [extracellular space]. O-antigen unit (O5) translocase, no gene assigned.
- ATP [cytosol] + H2O [cytosol] + Phosphate [extracellular space] => ADP [cytosol] + H+ [cytosol] + 2 Phosphate [cytosol]. Phosphate transport via ABC system (EC 3.6.3.27), encoded by WP_029088289.1.
- 3 Sodium [extracellular space] + Phosphate [extracellular space] => 3 Sodium [cytosol] + Phosphate [cytosol]. Phosphate transport in/out via three Na+ symporter, encoded by WP_084499945.1.
- ATP [cytosol] + H2O [cytosol] + L-Proline [extracellular space] => ADP [cytosol] + H+ [cytosol] + Phosphate [cytosol] + L-Proline [cytosol]. L-proline transport via ABC system, encoded by (WP_029088458.1 and WP_029088459.1 and WP_029088460.1) or (WP_029089485.1 and WP_029089486.1 and WP_029089487.1 and WP_084500048.1).
- H+ [extracellular space] + Shikimate [extracellular space] <=> H+ [cytosol] + Shikimate [cytosol]. SKMt2, encoded by WP_084500300.1.
- H+ [extracellular space] + Sulfate [extracellular space] => H+ [cytosol] + Sulfate [cytosol]. Sulfate transport in via proton symport, encoded by WP_029089759.1.
- Succinate [cytosol] + L-tartrate [extracellular space] <=> L-tartrate [cytosol] + Succinate [extracellular space]. Tartrate/succinate antiporter, encoded by WP_051298097.1.
- ATP [cytosol] + H2O [cytosol] + Thiamin [extracellular space] => ADP [cytosol] + H+ [cytosol] + Phosphate [cytosol] + Thiamin [cytosol]. Thiamine transport via ABC system, no gene assigned.
- H+ [extracellular space] + Thymidine [extracellular space] => H+ [cytosol] + Thymidine [cytosol]. Thymidine transport in via proton symport, encoded by WP_084499835.1.
- H+ [extracellular space] + L-Threonine [extracellular space] <=> H+ [cytosol] + L-Threonine [cytosol]. L threonine reversible transport via proton symport, encoded by WP_084499646.1.
- H+ [extracellular space] + L-Valine [extracellular space] <=> H+ [cytosol] + L-Valine [cytosol]. L valine reversible transport via proton symport, encoded by WP_029089767.1 and WP_051297995.1.
- Zinc [cytosol] + H+ [extracellular space] + Potassium [extracellular space] => H+ [cytosol] + Potassium [cytosol] + Zinc [extracellular space]. Zinc transport out via antiport, encoded by WP_084500379.1.
- ATP [cytosol] + H2O [cytosol] + Cu2+ [extracellular space] => ADP [cytosol] + Cu2+ [cytosol] + H+ [cytosol] + Phosphate [cytosol]. Copper transport via ABC system (EC 3.6.3.4), encoded by WP_051298181.1.
- ATP [cytosol] + Cu2+ [cytosol] + H2O [cytosol] => ADP [cytosol] + H+ [cytosol] + Phosphate [cytosol] + Cu2+ [extracellular space]. Copper export via ATPase (EC 3.6.3.4), encoded by WP_029089541.1 or WP_051297551.1 or WP_051298181.1.

Genes: WP_029089597.1, WP_029088261.1, WP_051297524.1, WP_084499764.1, WP_084500379.1, WP_029089485.1, WP_029089486.1, WP_029089487.1, WP_084500048.1, WP_084500357.1, WP_084500358.1, WP_029089816.1, WP_051298181.1, WP_029089541.1, WP_051297551.1, WP_084499835.1, WP_035281908.1, WP_084499761.1, WP_029088306.1, WP_029088902.1, WP_029090150.1, WP_084500289.1, WP_029089307.1, WP_029088796.1, WP_029088517.1, WP_035280235.1, WP_029088924.1, WP_029089345.1, WP_029089333.1, WP_029089033.1, WP_029089035.1, WP_051297684.1, WP_051297745.1, WP_035282113.1, WP_084500254.1, WP_051297739.1, WP_051297888.1, WP_029088458.1, WP_029088459.1, WP_029088460.1, WP_051297319.1, WP_084499546.1, WP_084499943.1, WP_051298097.1, WP_029089767.1, WP_051297995.1, WP_029089193.1, WP_029088186.1, WP_029088187.1, WP_029089754.1, WP_029088319.1, WP_084500169.1, WP_029088341.1, WP_029088888.1, WP_029090503.1, WP_051298061.1, WP_029089281.1, WP_084499696.1, WP_029088289.1, WP_084499945.1, WP_084500300.1, WP_029089759.1, WP_084499646.1